Bacterial cellulose biosynthesis in Salmonella enterica subsp. enterica serovar Poona

Class: Glycan metabolism. Proteins placed by automatic annotation (unreviewed entries).

Member: diguanylate cyclase (EC 2.7.7.65). Genes: C9F07_19015 (A0A4Z0LE36)
  2 GTP = 3',3'-c-di-GMP + 2 diphosphate [RHEA:24898]
Other members. Genes: C9F07_24240 (A0A4Z0L395), C9F07_13535 (A0A4Z0MW31)
